Organism: Geodermatophilus nigrescens. Proteins placed by automatic annotation (unreviewed entries).

Member: glycine hydroxymethyltransferase (EC 2.1.2.1). Genes: glyA (SAMN05444351_4268, A0A1M5R246)
  (6R)-5,10-methylene-5,6,7,8-tetrahydrofolate + glycine + H2O = (6S)-5,6,7,8-tetrahydrofolate + L-serine [RHEA:15481]
Member: methylenetetrahydrofolate reductase (NADH) (EC 1.5.1.54); methylenetetrahydrofolate reductase [NAD(P)H] (EC 1.5.1.20). Genes: SAMN05444351_1623 (A0A1M5HJV0), SAMN05444351_4276 (A0A1M5R1N0)
  (6S)-5-methyl-5,6,7,8-tetrahydrofolate + NAD(+) = (6R)-5,10-methylene-5,6,7,8-tetrahydrofolate + NADH + H(+) [RHEA:19821]
Member: methylenetetrahydrofolate dehydrogenase (NADP(+)) (EC 1.5.1.5); methenyltetrahydrofolate cyclohydrolase (EC 3.5.4.9). Genes: folD (SAMN05444351_3395, A0A1M5N3P7)
  (6R)-5,10-methylene-5,6,7,8-tetrahydrofolate + NADP(+) = (6R)-5,10-methenyltetrahydrofolate + NADPH [RHEA:22812]
  (6R)-5,10-methenyltetrahydrofolate + H2O = (6R)-10-formyltetrahydrofolate + H(+) [RHEA:23700]
Member: methenyltetrahydrofolate cyclohydrolase (EC 3.5.4.9); methylenetetrahydrofolate dehydrogenase (NADP(+)) (EC 1.5.1.5). Genes: folD (SAMN05444351_1622, A0A1M5HJM3)
  (6R)-5,10-methenyltetrahydrofolate + H2O = (6R)-10-formyltetrahydrofolate + H(+) [RHEA:23700]
  (6R)-5,10-methylene-5,6,7,8-tetrahydrofolate + NADP(+) = (6R)-5,10-methenyltetrahydrofolate + NADPH [RHEA:22812]

Pathway: tetrahydrofolate interconversion (one-carbon metabolism) in Geodermatophilus nigrescens.
